EMBL GEMs Mycobacterium alsense DSM 45230: Alanine and Aspartate Metabolism
Organism: Mycobacterium alsense DSM 45230
7 reactions and 9 genes.
The model file names no subsystems; reactions are grouped by the subsystem or pathway that their identifiers have in BiGG, VMH, KEGG or MetaCyc, so a group may be only a fragment of its pathway.

1. Alanine racemase, EC 5.1.1.1
   L-Alanine <=> D-Alanine  (cytosol)
   Genes: WP_083137360.1

2. D-Amino acid dehydrogenase, EC 1.4.99.1
   D-Alanine + FAD + H2O => FADH2 + Ammonium + Pyruvate  (cytosol)
   Genes: WP_083138742.1

3. L-alanine transaminase, EC 2.6.1.2
   2-Oxoglutarate + L-Alanine <=> L-Glutamate + Pyruvate  (cytosol)
   Genes: WP_083139840.1

4. Aspartate transaminase, EC 2.6.1.1
   2-Oxoglutarate + L-Aspartate <=> L-Glutamate + Oxaloacetate  (cytosol)
   Genes: WP_083139027.1 or WP_083139840.1 or WP_083140379.1

5. L-asparaginase, EC 3.5.1.38
   L-Asparagine + H2O => L-Aspartate + Ammonium  (cytosol)
   Genes: WP_083140043.1

6. Asparagine synthase (glutamine-hydrolysing), EC 6.3.5.4
   L-Aspartate + ATP + L-Glutamine + H2O => AMP + L-Asparagine + L-Glutamate + H+ + Diphosphate  (cytosol)
   Genes: WP_083139468.1 or WP_083140326.1

7. L-aspartate oxidase, EC 1.4.3.2
   L-Aspartate + H2O + O2 => Hydrogen peroxide + Ammonium + Oxaloacetate  (cytosol)
   Genes: WP_083140132.1